PRR11: predicted functional interactions
Reactome functional interaction network. Organism: Homo sapiens.

- PRR11 has a predicted functional interaction (classifier score) with CDKN3 (0.90), FOXM1 (0.92).